One subsystem of Hypericibacter-adhaerens (paromita98/RECONSTRUCTION-OF-GENOME-SCALE-METABOLIC-MODEL), a genome-scale metabolic model of Hypericibacter adhaerens: 8 reactions and 14 genes.

1. Pyridoxine:oxygen oxidoreductase (deaminating), EC 1.1.3.12
   O2 + Pyridoxol -> H2O2 + Pyridoxal  (cytosol)
   Genes: NZ_CP042582_1_1413706_1412099 or NZ_CP042582_1_1814470_1816086 or NZ_CP042582_1_2959219_2960829 or NZ_CP042582_1_4187375_4186758 or NZ_CP042582_1_4292105_4290672 or NZ_CP042582_1_4611159_4609540 or NZ_CP042582_1_4783368_4784954 or NZ_CP042582_1_5119920_5121512 or NZ_CP042582_1_5752021_5750396 or NZ_CP042582_1_5757628_5759265 or NZ_CP042582_1_869688_871274

2. Pyridoxal:NAD+ 4-oxidoreductase, EC 1.1.1.107
   NAD + Pyridoxal <-> H+ + NADH + 4-Pyridoxolactone  (cytosol)
   Genes: NZ_CP042582_1_4354513_4353545

3. 4-Pyridoxolactone lactonohydrolase, EC 3.1.1.27
   H2O + 4-Pyridoxolactone -> H+ + 4-Pyridoxate  (cytosol)
   Genes: NZ_CP042582_1_4302373_4301567

4. Pyridoxamine:pyruvate aminotransferase, EC 2.6.1.30
   Pyruvate + PM <-> Pyridoxal + L-Alanine  (cytosol)
   Genes: NZ_CP042582_1_4292321_4293421

5. 3-Hydroxy-2-methylpyridine-4,5-dicarboxylate 4-carboxy-lyase, EC 4.1.1.51
   H+ + 3-Hydroxy-2-methylpyridine-4,5-dicarboxylate -> CO2 + 3-Hydroxy-2-methylpyridine-5-carboxylate  (cytosol)

6. 3-hydroxy-2-methylpyridine-5-carboxylate,NADH:oxygen oxidoreductase (decyclizing), EC 1.14.13.242, 1.14.12.4
   O2 + NADH + 3-Hydroxy-2-methylpyridine-5-carboxylate -> NAD + 2-(Acetamidomethylene)succinate  (cytosol)

7. 2-(Acetamidomethylene)succinate amidohydrolase (deaminating, decarboxylating), EC 3.5.1.29
   2 H2O + H+ + 2-(Acetamidomethylene)succinate -> CO2 + NH3 + Acetate + 4-Oxobutanoate  (cytosol)

8. 3-hydroxy-2-methylpyridine-5-carboxylate,NADPH:oxygen oxidoreductase (decyclizing), EC 1.14.13.242, 1.14.12.4
   O2 + NADPH + 3-Hydroxy-2-methylpyridine-5-carboxylate -> NADP + 2-(Acetamidomethylene)succinate  (cytosol)

Subsystem: vitamin B6 degradation